MapMan bin: Protein modification > phosphorylation > AGC protein kinase superfamily > protein kinase (AGC-VII/NDR)
Species: Pisum sativum
Database: MapMan bin assignment (PLAZA 5.0)
Identifier: 18.4.6.4
Parent bin: Protein modification > phosphorylation > AGC protein kinase superfamily

Genes assigned to this bin (7):
Psat1g131720, Psat3g056320, Psat5g158360, Psat6g012560, Psat6g061440, Psat6g116520, Psat6g202160
